Organism: Qipengyuania gaetbuli. Proteins placed by automatic annotation (unreviewed entries).

Member: acyl phosphate:glycerol-3-phosphate acyltransferase (EC 2.3.1.275). Genes: plsY (GRI42_01980, A0A844XW20)
  an acyl phosphate + sn-glycerol 3-phosphate = a 1-acyl-sn-glycero-3-phosphate + phosphate [RHEA:34075]
Member: phosphate acyltransferase (EC 2.3.1.274). Genes: plsX (GRI42_07130, A0A844Y146)
  a fatty acyl-[ACP] + phosphate = an acyl phosphate + holo-[ACP] [RHEA:42292]

Pathway: phospholipid metabolism (lipid metabolism) in Qipengyuania gaetbuli.
